A KEGG organism pathway
Organism: Sellimonas intestinalis (Prokaryotes > Bacteria > Clostridia > Sellimonas)
Derived from the reference map by orthology, which does not show that the pathway is active here.

Reaction sequence 1
1. D-Fructose 6-phosphate + D-Glyceraldehyde 3-phosphate <=> D-Erythrose 4-phosphate + D-Xylulose 5-phosphate (R01067, EC 2.2.1.1). Catalysed by transketolase: K5I26_02325, K5I26_02330.
2. D-Erythrose 4-phosphate + D-Fructose 6-phosphate <=> Sedoheptulose 7-phosphate + D-Glyceraldehyde 3-phosphate. Sedoheptulose 7-phosphate + D-Glyceraldehyde 3-phosphate <=> D-Erythrose 4-phosphate + D-Fructose 6-phosphate (R08575, EC 2.2.1.2). Catalysed by transaldolase: fsa (K5I26_02335).
3. Sedoheptulose 7-phosphate + D-Glyceraldehyde 3-phosphate <=> D-Ribose 5-phosphate + D-Xylulose 5-phosphate (R01641, EC 2.2.1.1). Catalysed by transketolase: K5I26_02325, K5I26_02330.
4. D-Xylulose 5-phosphate <=> D-Ribulose 5-phosphate. D-Ribulose 5-phosphate <=> D-Xylulose 5-phosphate (R01529, EC 5.1.3.1). Catalysed by ribulose-phosphate 3-epimerase: rpe (K5I26_07930).
5. D-Ribulose 5-phosphate <=> D-Ribose 5-phosphate. D-Ribose 5-phosphate <=> D-Ribulose 5-phosphate (R01056, EC 5.3.1.6). Catalysed by ribose 5-phosphate isomerase B: K5I26_04105.

Reaction sequence 2
1. D-Ribulose 5-phosphate + Formaldehyde <=> D-arabino-Hex-3-ulose 6-phosphate (R05338, EC 4.1.2.43). Catalysed by 3-hexulose-6-phosphate synthase: K5I26_01765.
2. D-arabino-Hex-3-ulose 6-phosphate <=> D-Fructose 6-phosphate (R05339, EC 5.3.1.27). Catalysed by 6-phospho-3-hexuloisomerase: hxlB (K5I26_01760).
3. D-Fructose 6-phosphate => D-Fructose 1,6-bisphosphate. ATP + D-Fructose 6-phosphate <=> ADP + D-Fructose 1,6-bisphosphate (R00756, EC 2.7.1.11). Catalysed by 6-phosphofructokinase 1: pfkA (K5I26_05340); ATP-dependent phosphofructokinase / diphosphate-dependent phosphofructokinase: K5I26_02360, K5I26_15045, K5I26_15075.
4. D-Fructose 1,6-bisphosphate <=> D-Glyceraldehyde 3-phosphate. D-Fructose 1,6-bisphosphate <=> Glycerone phosphate + D-Glyceraldehyde 3-phosphate (R01068, EC 4.1.2.13). Catalysed by fructose-bisphosphate aldolase, class II: fba (K5I26_05425); fructose-bisphosphate aldolase / 2-amino-3,7-dideoxy-D-threo-hept-6-ulosonate synthase: K5I26_08870.

Reaction sequence 3 (genes listed for only part of it)
1. beta-D-Glucose 6-phosphate => D-Glucono-1,5-lactone 6-phosphate. Reaction R02736 or R10907. No gene is listed for this step.
2. D-Glucono-1,5-lactone 6-phosphate => 6-Phospho-D-gluconate. Reaction R02035. No gene is listed for this step.
3. 6-Phospho-D-gluconate => D-Ribulose 5-phosphate. Reaction R01528 or R10221. No gene is listed for this step.
4. D-Ribulose 5-phosphate <=> D-Xylulose 5-phosphate. Reaction R01529 (rpe), as in step 4 of reaction sequence 1.
5. From the product of step 3: D-Ribulose 5-phosphate <=> D-Ribose 5-phosphate. Reaction R01056 (K5I26_04105), as in step 5 of reaction sequence 1.
6. D-Ribose 5-phosphate + D-Xylulose 5-phosphate <=> Sedoheptulose 7-phosphate + D-Glyceraldehyde 3-phosphate. Reaction R01641 (K5I26_02325, K5I26_02330), as in step 3 of reaction sequence 1.
7. Sedoheptulose 7-phosphate + D-Glyceraldehyde 3-phosphate <=> D-Erythrose 4-phosphate + D-Fructose 6-phosphate. Reaction R08575 (fsa), as in step 2 of reaction sequence 1.
8. D-Erythrose 4-phosphate + D-Xylulose 5-phosphate <=> D-Fructose 6-phosphate + D-Glyceraldehyde 3-phosphate. Reaction R01067 (K5I26_02325, K5I26_02330), as in step 1 of reaction sequence 1.
9. D-Fructose 6-phosphate <=> alpha-D-Glucose 6-phosphate. alpha-D-Glucose 6-phosphate <=> D-Fructose 6-phosphate (R13199, EC 5.3.1.9). Catalysed by glucose-6-phosphate isomerase: K5I26_03115.
10. alpha-D-Glucose 6-phosphate <=> beta-D-Glucose 6-phosphate (R02739, EC 5.3.1.9). Catalysed by glucose-6-phosphate isomerase: K5I26_03115.

Further reactions
  2-Dehydro-3-deoxy-6-phospho-D-gluconate <=> D-Glyceraldehyde 3-phosphate + Pyruvate (R05605, EC 4.1.2.14). Catalysed by 2-dehydro-3-deoxyphosphogluconate aldolase / (4S)-4-hydroxy-2-oxoglutarate aldolase: K5I26_01755.
  D-Ribose 5-phosphate <=> 5-Phospho-alpha-D-ribose 1-diphosphate. ATP + D-Ribose 5-phosphate <=> AMP + 5-Phospho-alpha-D-ribose 1-diphosphate (R01049, EC 2.7.6.1). Catalysed by ribose-phosphate pyrophosphokinase: K5I26_02860, K5I26_10360.
  2-Dehydro-3-deoxy-D-gluconate => 2-Dehydro-3-deoxy-6-phospho-D-gluconate. ATP + 2-Dehydro-3-deoxy-D-gluconate <=> ADP + 2-Dehydro-3-deoxy-6-phospho-D-gluconate (R01541, EC 2.7.1.45). Catalysed by 2-dehydro-3-deoxygluconokinase: K5I26_01770.
  D-Xylulose 5-phosphate => D-Glyceraldehyde 3-phosphate. D-Xylulose 5-phosphate + Orthophosphate <=> Acetyl phosphate + D-Glyceraldehyde 3-phosphate + H2O (R01621, EC 4.1.2.9). Catalysed by xylulose-5-phosphate/fructose-6-phosphate phosphoketolase: K5I26_02620.
  D-Fructose 6-phosphate <=> D-Fructose 1,6-bisphosphate. Diphosphate + D-Fructose 6-phosphate <=> Orthophosphate + D-Fructose 1,6-bisphosphate (R00764, EC 2.7.1.90). Catalysed by ATP-dependent phosphofructokinase / diphosphate-dependent phosphofructokinase: K5I26_02360, K5I26_15045, K5I26_15075.
  D-Fructose 1,6-bisphosphate => D-Fructose 6-phosphate. D-Fructose 1,6-bisphosphate + H2O <=> D-Fructose 6-phosphate + Orthophosphate (R00762, EC 3.1.3.11). Catalysed by fructose-1,6-bisphosphatase III: K5I26_09970.
  alpha-D-Glucose 6-phosphate <=> beta-D-Fructose 6-phosphate (R02740, EC 5.3.1.9). Catalysed by glucose-6-phosphate isomerase: K5I26_03115.
  D-Ribose <=> D-Ribose 5-phosphate. ATP + D-Ribose <=> ADP + D-Ribose 5-phosphate (R01051, EC 2.7.1.15). Catalysed by ribokinase: K5I26_05550, K5I26_10865.
  alpha-D-Ribose 1-phosphate <=> D-Ribose 5-phosphate (R01057, EC 5.4.2.2, 5.4.2.7). Catalysed by phosphoglucomutase: K5I26_02805; phosphopentomutase: K5I26_04920.
  2-Deoxy-D-ribose 1-phosphate <=> 2-Deoxy-D-ribose 5-phosphate (R02749, EC 5.4.2.7). Catalysed by phosphopentomutase: K5I26_04920.
  2-Deoxy-D-ribose 5-phosphate <=> D-Glyceraldehyde 3-phosphate. 2-Deoxy-D-ribose 5-phosphate <=> D-Glyceraldehyde 3-phosphate + Acetaldehyde (R01066, EC 4.1.2.4). Catalysed by deoxyribose-phosphate aldolase: deoC (K5I26_04935).
  Deoxyribose <=> 2-Deoxy-D-ribose 5-phosphate. 2-Deoxy-D-ribose 5-phosphate + ADP <=> Deoxyribose + ATP (R02750, EC 2.7.1.15). Catalysed by ribokinase: K5I26_05550, K5I26_10865.

Other genes on the map
  rpiB (K5I26_00910): ribose 5-phosphate isomerase
  rpiB (K5I26_04095): ribose 5-phosphate isomerase

The pathway described above: Pentose phosphate pathway - Sellimonas intestinalis
KEGG pathway sint00030
Class: Metabolism > Carbohydrate metabolism

The pentose phosphate pathway is a process of glucose turnover that produces NADPH as reducing equivalents and pentoses as essential parts of nucleotides. There are two different phases in the pathway. One is irreversible oxidative phase in which glucose-6P is converted to ribulose-5P by oxidative decarboxylation, and NADPH is generated. The other is reversible non-oxidative phase in which phosphorylated sugars are interconverted to generate xylulose-5P, ribulose-5P, and ribose-5P. Phosphoribosyl pyrophosphate (PRPP) formed from ribose-5P is an activated compound used in the biosynthesis of histidine and purine/pyrimidine nucleotides. This pathway map also shows the Entner-Doudoroff pathway where 6-P-gluconate is dehydrated and then cleaved into pyruvate and glyceraldehyde-3P.

Modules complete in this genome
  Formaldehyde assimilation, ribulose monophosphate pathway (M00345)
  PRPP biosynthesis, ribose-5P => PRPP (M00005)
  Pentose phosphate pathway, non-oxidative phase, fructose-6P => ribose-5P (M00007)
